# Biotin metabolism - Chelonoidis abingdonii (Abingdon island giant tortoise)
KEGG pathway cabi00780
Organism: Chelonoidis abingdonii (Abingdon island giant tortoise) (Eukaryotes > Animals > Reptiles > Testudines)
Genes are placed on KEGG's reference pathway by orthology. The organism may not use every step.
Class: Metabolism > Metabolism of cofactors and vitamins

Biotin (vitamin H or vitamin B7) is the essential cofactor of biotin-dependent carboxylases, such as pyruvate carboxylase and acetyl-CoA carboxylase. Mammals cannot synthesize biotin, while in bacteria, fungi, and plants it is synthesized from pimelate thioester through different pathways. In E. coli and many organisms, pimelate thioester is derived from malonyl-ACP. The pathway starts with the methylation to malonyl-ACP methyl ester, followed by the fatty acid chain elongation cycle to form pimeloyl-ACP methyl ester, which is then demethylated to form pimeloyl-ACP. Pimeloyl-ACP is converted to biotin through the final four steps in the biotin bicyclic ring assembly, which are conserved among biotin-producing organisms. In B. subtilis, biotin is derived from pimeloyl-ACP formed by oxidative cleavage of long-chain acyl-ACPs. Some bacteria synthesize biotin from pimeloyl-CoA derived from pimelate. Biotin is covalently attached to biotin-dependent carboxylase by biotin protein ligase, also known as holocarboxylase synthase in mammals, to form an active holocarboxylase. After degradation of the biotinylated carboxylase into biocytin, it is further degraded by biotinidase to release free biotin, which is recycled in holocarboxylase synthesis. Biotin is catabolized by beta-oxidation of the valeric acid side chain or oxidation of sulfur in the heterocyclic ring.

Reactions:
* Malonyl-[acp] methyl ester => 3-Ketoglutaryl-[acp] methyl ester. Malonyl-[acp] methyl ester + Malonyl-[acyl-carrier protein] <=> 3-Ketoglutaryl-[acp] methyl ester + CO2 + Acyl-carrier protein (R10115, EC 2.3.1.179). Catalysed by 3-oxoacyl-[acyl-carrier-protein] synthase II: OXSM (116817674).
* Glutaryl-[acp] methyl ester => 3-Ketopimeloyl-[acp] methyl ester. Glutaryl-[acp] methyl ester + Malonyl-[acyl-carrier protein] <=> 3-Ketopimeloyl-[acp] methyl ester + CO2 + Acyl-carrier protein (R10119, EC 2.3.1.179). Catalysed by 3-oxoacyl-[acyl-carrier-protein] synthase II: OXSM.
* Biotin => Biotinyl-5'-AMP. ATP + Biotin <=> Diphosphate + Biotinyl-5'-AMP (R01074, EC 6.3.4.10, 6.3.4.11, 6.3.4.15, 6.3.4.9). Catalysed by biotin---protein ligase: HLCS (116834913).
* Biotinyl-5'-AMP => Holo-[carboxylase]. Biotinyl-5'-AMP + Apo-[carboxylase] <=> AMP + Holo-[carboxylase] (R05145, EC 6.3.4.10, 6.3.4.11, 6.3.4.15, 6.3.4.9). Catalysed by biotin---protein ligase: HLCS.
* Biocytin => L-Lysine + Biotin. Biocytin + H2O <=> Biotin + L-Lysine (R01077, EC 3.5.1.12). Catalysed by biotinidase: BTD (116837034).
